Organism: Thermohalobaculum xanthum. Proteins placed by automatic annotation (unreviewed entries).

Member: UDP-glucose 4-epimerase (EC 5.1.3.2). Genes: galE (H0I76_05780, A0A8J7M5A2)
  UDP-alpha-D-glucose = UDP-alpha-D-galactose [RHEA:22168]

Pathway: galactose metabolism (carbohydrate metabolism) in Thermohalobaculum xanthum.
